L-valine biosynthesis in Polyangium spumosum

Class: Amino-acid biosynthesis. Proteins placed by automatic annotation (unreviewed entries).

Sub-pathway: L-valine from pyruvate
Step 4 of 4: branched-chain-amino-acid transaminase (EC 2.6.1.42). Genes: ilvE (GF068_18485, A0A6N7PQI8)
  L-isoleucine + 2-oxoglutarate = (S)-3-methyl-2-oxopentanoate + L-glutamate [RHEA:24801]
  L-valine + 2-oxoglutarate = 3-methyl-2-oxobutanoate + L-glutamate [RHEA:24813]
  L-leucine + 2-oxoglutarate = 4-methyl-2-oxopentanoate + L-glutamate [RHEA:18321]
